A KEGG organism pathway
Organism: Dreissena polymorpha (zebra mussel) (Eukaryotes > Animals > other Protostomes > Mollusks)
Projected from a reference pathway through KEGG orthologs, so not all of it need apply to this organism.

Reaction sequence 1 (genes listed for only part of it):
1) trans,trans-Farnesyl diphosphate => Presqualene diphosphate. Reaction R00702. No gene is listed for this step.
2) Presqualene diphosphate => Squalene. Reaction R02872. No gene is listed for this step.
3) Squalene => (S)-2,3-Epoxysqualene. Reaction R02874. No gene is listed for this step.
4) (S)-2,3-Epoxysqualene => Lanosterol. Reaction R03199. No gene is listed for this step.
5) Lanosterol => 4,4-Dimethyl-5alpha-cholesta-8,14,24-trien-3beta-ol. Reaction R05640. No gene is listed for this step.
6) 4,4-Dimethyl-5alpha-cholesta-8,14,24-trien-3beta-ol => 14-Demethyllanosterol. 14-Demethyllanosterol + NADP+ <=> 4,4-Dimethyl-5alpha-cholesta-8,14,24-trien-3beta-ol + NADPH + H+ (R05639, EC 1.3.1.70). Catalysed by Delta14-sterol reductase: 127837550; Delta14-sterol reductase (lamin-B receptor): 127873422.
7) 14-Demethyllanosterol => 4alpha-Methylzymosterol-4-carboxylate. Reaction R07509. No gene is listed for this step.
8) 4alpha-Methylzymosterol-4-carboxylate => 3-Keto-4-methylzymosterol. Reaction R07494. No gene is listed for this step.
9) 3-Keto-4-methylzymosterol => 4alpha-Methylzymosterol. 3-Keto-4-methylzymosterol + NADPH + H+ <=> 4alpha-Methylzymosterol + NADP+ (R07495, EC 1.1.1.270). Catalysed by 17beta-estradiol 17-dehydrogenase / 3beta-hydroxysteroid 3-dehydrogenase: 127855231.
10) 4alpha-Methylzymosterol => 4alpha-Carboxy-5alpha-cholesta-8,24-dien-3beta-ol. Reaction R12403. No gene is listed for this step.
11) 4alpha-Carboxy-5alpha-cholesta-8,24-dien-3beta-ol => Zymosterone. Reaction R12404. No gene is listed for this step.
12) Zymosterone => Zymosterol. Zymosterone + NADPH + H+ <=> Zymosterol + NADP+ (R12405, EC 1.1.1.270). Catalysed by 17beta-estradiol 17-dehydrogenase / 3beta-hydroxysteroid 3-dehydrogenase: 127855231.
13) Zymosterol <=> 5alpha-Cholest-8-en-3beta-ol. Zymosterol + NADPH + H+ <=> 5alpha-Cholest-8-en-3beta-ol + NADP+ (R07498, EC 1.3.1.72). Catalysed by Delta24-sterol reductase: 127867497.
14) 5alpha-Cholest-8-en-3beta-ol => Lathosterol. Lathosterol <=> 5alpha-Cholest-8-en-3beta-ol (R03353, EC 5.3.3.5). Catalysed by cholestenol Delta-isomerase: 127867532, 127858204.
15) Lathosterol => 7-Dehydrocholesterol. Lathosterol + 2 Ferrocytochrome b5 + Oxygen + 2 H+ <=> 7-Dehydrocholesterol + 2 Ferricytochrome b5 + 2 H2O (R07215, EC 1.14.19.20). Catalysed by Delta7-sterol 5-desaturase: 127855094.
16) 7-Dehydrocholesterol => Cholesterol. Cholesterol + NAD+ <=> 7-Dehydrocholesterol + NADH + H+ (R01451, EC 1.3.1.21). Catalysed by 7-dehydrocholesterol reductase: 127853110, 127861466, 127862103, 127862104, 127862105, 127862107. Alternatively: Cholesterol + NADP+ <=> 7-Dehydrocholesterol + NADPH + H+ (R01456, EC 1.3.1.21). Catalysed by 7-dehydrocholesterol reductase: 127853110, 127861466, 127862103, 127862104, 127862105, 127862107.

Further reactions:
  4alpha-Methyl-5alpha-ergosta-8,14,24(28)-trien-3beta-ol => 4alpha-Methylfecosterol. 4alpha-Methyl-5alpha-ergosta-8,14,24(28)-trien-3beta-ol + NADPH + H+ <=> 4alpha-Methylfecosterol + NADP+ (R07483, EC 1.3.1.70). Catalysed by Delta14-sterol reductase: 127837550.
  4alpha-Methylfecosterol <=> 24-Methylenelophenol (R07484, EC 5.3.3.5). Catalysed by cholestenol Delta-isomerase: 127867532, 127858204.
  Delta7-Avenasterol => 5-Dehydroavenasterol. Delta7-Avenasterol + 2 Ferrocytochrome b5 + Oxygen + 2 H+ <=> 5-Dehydroavenasterol + 2 Ferricytochrome b5 + 2 H2O (R07486, EC 1.14.19.20). Catalysed by Delta7-sterol 5-desaturase: 127855094.
  5-Dehydroavenasterol <=> Isofucosterol (R07487, EC 1.3.1.21). Catalysed by 7-dehydrocholesterol reductase: 127853110, 127861466, 127862103, 127862104, 127862105, 127862107.
  Isofucosterol => beta-Sitosterol. Isofucosterol + NADPH + H+ <=> beta-Sitosterol + NADP+ (R07488, EC 1.3.1.-). Catalysed by Delta24-sterol reductase: 127867497.
  Episterol => 5-Dehydroepisterol. Episterol + 2 Ferrocytochrome b5 + Oxygen + 2 H+ <=> 5-Dehydroepisterol + 2 Ferricytochrome b5 + 2 H2O (R07491, EC 1.14.19.20). Catalysed by Delta7-sterol 5-desaturase: 127855094.
  5-Dehydroepisterol <=> 24-Methylenecholesterol (R07492, EC 1.3.1.21). Catalysed by 7-dehydrocholesterol reductase: 127853110, 127861466, 127862103, 127862104, 127862105, 127862107.
  24-Methylenecholesterol => Campesterol. 24-Methylenecholesterol + NADPH + H+ <=> Campesterol + NADP+ (R07493, EC 1.3.1.-). Catalysed by Delta24-sterol reductase: 127867497.
  Calcidiol => Calcitriol. Calcidiol + 2 Reduced adrenal ferredoxin + 2 H+ + Oxygen <=> Calcitriol + Oxidized adrenal ferredoxin + H2O (R03610, EC 1.14.15.18). Catalysed by calcidiol 1-monooxygenase (25-hydroxyvitamin D3 1alpha-hydroxylase): 127856113.
  Episterol => 5,7,24(28)-Ergostatrienol. Episterol + 2 Ferrocytochrome b5 + Oxygen + 2 H+ <=> 5,7,24(28)-Ergostatrienol + 2 Ferricytochrome b5 + 2 H2O (R07505). Catalysed by Delta7-sterol 5-desaturase: 127855094.
  24-Methylenecholesterol => 24-epi-Campesterol. 24-Methylenecholesterol + NADPH + H+ <=> 24-epi-Campesterol + NADP+ (R11096, EC 1.3.1.-). Catalysed by Delta24-sterol reductase: 127867497.
  Lanosterol <=> 24,25-Dihydrolanosterol. Lanosterol + NADPH + H+ <=> 24,25-Dihydrolanosterol + NADP+ (R03689, EC 1.3.1.72). Catalysed by Delta24-sterol reductase: 127867497.
  14-Demethyllanosterol <=> 4,4-Dimethyl-5alpha-cholesta-8-en-3beta-ol. 14-Demethyllanosterol + NADPH + H+ <=> 4,4-Dimethyl-5alpha-cholesta-8-en-3beta-ol + NADP+ (R07499, EC 1.3.1.72). Catalysed by Delta24-sterol reductase: 127867497.
  Zymosterol <=> 5alpha-Cholesta-7,24-dien-3beta-ol (R04804, EC 5.3.3.5). Catalysed by cholestenol Delta-isomerase: 127867532, 127858204.
  7-Dehydrodesmosterol <=> 7-Dehydrocholesterol. 7-Dehydrodesmosterol + NADPH + H+ <=> 7-Dehydrocholesterol + NADP+ (R07507, EC 1.3.1.72). Catalysed by Delta24-sterol reductase: 127867497.
  Lathosterol <=> 5alpha-Cholesta-7,24-dien-3beta-ol. Lathosterol + NADP+ <=> 5alpha-Cholesta-7,24-dien-3beta-ol + NADPH + H+ (R05703, EC 1.3.1.72). Catalysed by Delta24-sterol reductase: 127867497.
  Cholesterol <=> Desmosterol. Cholesterol + NADP+ <=> Desmosterol + H+ + NADPH (R01457, EC 1.3.1.72). Catalysed by Delta24-sterol reductase: 127867497.
  Cholesterol <=> Cholesterol ester. Acyl-CoA + Cholesterol <=> CoA + Cholesterol ester (R01461, EC 2.3.1.26). Catalysed by sterol O-acyltransferase: 127854875.
  Cholesterol ester => Cholesterol. Cholesterol ester + H2O <=> Cholesterol + Fatty acid (R01462, EC 3.1.1.13). Catalysed by lysosomal acid lipase/cholesteryl ester hydrolase: 127868107, 127868116, 127869911, 127859183; bile salt-stimulated lipase: 127852165, 127852166, 127852169, 127853275, 127853276, 127853278, 127853279, 127853281, 127834835, 127835761.

Name of this pathway: Steroid biosynthesis - Dreissena polymorpha (zebra mussel)
KEGG pathway dpol00100
Class: Metabolism > Lipid metabolism
